Purine metabolism in Ustilago maydis (strain 521 / FGSC 9021)
Subsystem of Path2Models BMID000000141258, a genome-scale metabolic model of Ustilago maydis (strain 521 / FGSC 9021). It holds 75 reactions and 77 genes.
The model assigns no subsystems; reactions are grouped by the KEGG pathway of their KEGG reaction, so a group may be only a fragment of its pathway. Arrows are two-way because the pipeline did not curate directions.

reaction | equation | compartment | EC | gene rule | PMID
ATP:pyruvate 2-O-phosphotransferase | pyruvate + ATP ⇌ H(+) + ADP + phosphoenolpyruvate | intracellular | 2.7.1.40 | UM00157_1 or UM02776_1 or UM03988_1 | -
GTP:pyruvate 2-O-phosphotransferase | H(+) + pyruvate + GTP ⇌ H(+) + GDP(2-) + phosphoenolpyruvate | intracellular | 2.7.1.40 | UM00157_1 or UM02776_1 or UM03988_1 | -
2'-Deoxyguanosine 5'-diphosphate:oxidized-thioredoxin 2'-oxidoreductase | thioredoxin + GDP(2-) ⇌ thioredoxin disulfide + H2O + dGDP | intracellular | 1.17.4.1 | UM04325_1 or UM06368_1 | -
ATP:dGMP phosphotransferase | dGDP + ADP ⇌ ATP + dGMP(2-) | intracellular | 2.7.4.12, 2.7.4.8 | UM02849_1 | -
2'-Deoxyguanosine 5'-triphosphate diphosphohydrolase | H2O + dGTP(3-) ⇌ H(+) + diphosphate(3-) + dGMP(2-) | intracellular | 3.5.4.25, 3.6.1.-, 3.6.1.19, 3.6.1.23, 3.6.1.55, 3.6.1.56 | UM02007_1 | -
5-phosphoribosylamine:diphosphate phospho-alpha-D-ribosyltransferase (glutamate-amidating) | H2O + L-glutamine zwitterion + 5-phosphoribosyl diphosphate ⇌ diphosphate(3-) + 5-phosphonato-D-ribosylaminium(1-) + L-glutamate | intracellular | 2.4.2.14 | UM06035_1 | -
Xanthosine-5'-phosphate:L-glutamine amido-ligase (AMP-forming) | H2O + 5'-xanthylate(2-) + ATP + L-glutamine zwitterion ⇌ 2 H(+) + diphosphate(3-) + GMP(3-) + AMP + L-glutamate | intracellular | 6.3.4.1, 6.3.5.2 | UM04050_1 | -
5'-Phosphoribosylformylglycinamide:L-glutamine amido-ligase (ADP-forming) | H2O + ATP + L-glutamine zwitterion + N(2)-formyl-N(1)-(5-phospho-D-ribosyl)glycinamide(2-) ⇌ H(+) + 2-(Formamido)-N1-(5-prime-phosphoribosyl)acetamidine + ADP + L-glutamate + phosphate | intracellular | 6.3.5.3 | UM05162_1 | -
2-(Formamido)-N1-(5-phosphoribosyl)acetamidine cyclo-ligase (ADP-forming) | H(+) + ATP + 2-(Formamido)-N1-(5-prime-phosphoribosyl)acetamidine ⇌ H(+) + 5-amino-1-(5-phosphonato-D-ribosyl)imidazol-3-ium + ADP + phosphate | intracellular | 6.3.3.1 | UM00812_1 | -
1-(5-phospho-D-ribosyl)-5-amino-4-imidazolecarboxylate carboxy-lyase | 2 H(+) + 5-amino-1-(5-phosphonato-D-ribosyl)imidazole-4-carboxylate ⇌ CO(2) + 5-amino-1-(5-phosphonato-D-ribosyl)imidazol-3-ium | intracellular | 4.1.1.21 | UM00993_1 | -
Urea amidohydrolase | 2 H(+) + urea + H2O ⇌ CO(2) + 2 NH4(+) | intracellular | 3.5.1.5 | UM06045_1 | -
AMP aminohydrolase | H(+) + AMP + H2O ⇌ IMP(2-) + NH4(+) | intracellular | 3.5.4.17, 3.5.4.6 | UM04622_1 | -
IMP:L-aspartate ligase (GDP-forming) | H(+) + IMP(2-) + L-aspartate(1-) + GTP ⇌ 2 H(+) + GDP(2-) + N(6)-(1,2-dicarboxylatoethyl)-AMP(4-) + phosphate | intracellular | 6.3.4.4 | UM03851_1 | -
ATP:GMP phosphotransferase | H(+) + GMP(3-) + ATP ⇌ GDP(2-) + ADP | intracellular | 2.7.4.8 | UM02849_1 | -
ATP:GDP phosphotransferase | H(+) + GTP + ADP ⇌ ATP + GDP(2-) | intracellular | 2.7.4.6, 2.7.4.8 | UM02776_1 or UM03988_1 or UM00157_1 | -
IMP:NAD+ oxidoreductase | H(+) + NADH(2-) + 5'-xanthylate(2-) ⇌ IMP(2-) + H2O + NAD(+) | intracellular | 1.1.1.205 | UM02566_1 | -
Inosine 5'-triphosphate pyrophosphohydrolase | H2O + ITP(3-) ⇌ H(+) + diphosphate(3-) + IMP(2-) | intracellular | 3.6.1.-, 3.6.1.19, 3.6.1.8 | UM02007_1 | -
IMP 1,2-hydrolase (decyclizing) | IMP(2-) + H2O ⇌ 5-formamido-1-(5-phospho-D-ribosyl)imidazole-4-carboxamide(2-) | intracellular | 2.1.2.3, 3.5.4.10 | UM01023_1 | -
10-Formyltetrahydrofolate:5'-phosphoribosyl-5-amino-4-imidazolecarboxamide formyltransferase | 10-formyltetrahydrofolate(2-) + 5-amino-1-(5-phospho-D-ribosyl)imidazole-4-carboxamide(2-) ⇌ 5-formamido-1-(5-phospho-D-ribosyl)imidazole-4-carboxamide(2-) + (6S)-5,6,7,8-tetrahydrofolate | intracellular | 2.1.2.3 | UM01023_1 or UM00468_1 or UM03320_1 | -
5-formaminoimidazole-4-carboxamide-1-beta-D-ribofuranosyl 5'-monophosphate synthetase | ATP + 5-amino-1-(5-phospho-D-ribosyl)imidazole-4-carboxamide(2-) + formate ⇌ 5-formamido-1-(5-phospho-D-ribosyl)imidazole-4-carboxamide(2-) + ADP + phosphate | intracellular | 6.3.4.- | UM01023_1 | -
10-Formyltetrahydrofolate:5'-phosphoribosylglycinamide formyltransferase | H(+) + N(2)-formyl-N(1)-(5-phospho-D-ribosyl)glycinamide(2-) + (6S)-5,6,7,8-tetrahydrofolate ⇌ 10-formyltetrahydrofolate(2-) + N(1)-(5-phospho-D-ribosyl)glycinamide(1-) | intracellular | 2.1.2.2 | UM00468_1 or UM01023_1 or UM03320_1 | -
5-Phospho-D-ribosylamine:glycine ligase (ADP-forming) | H(+) + N(1)-(5-phospho-D-ribosyl)glycinamide(1-) + ADP + phosphate ⇌ glycine + ATP + 5-phosphonato-D-ribosylaminium(1-) | intracellular | 6.3.4.13 | UM00812_1 | -
ATP diphosphate-lyase (cyclizing; 3',5'-cyclic-AMP-forming) | ATP ⇌ diphosphate(3-) + 3',5'-cyclic AMP(1-) | intracellular | 4.6.1.1 | UM05232_1 | -
ATP:polynucleotide adenylyltransferase | ATP + A 3'-phosphopolynucleotide ⇌ diphosphate(3-) + A 3'-phosphopolynucleotide | intracellular | 2.7.7.19, 2.7.7.48, 2.7.7.6 | UM01133_1 or UM01184_1 or UM01363_1 or UM02059_1 or UM02324_1 or UM02446_1 or UM02628_1 or UM02903_1 or UM02966_1 or UM03058_1 or UM03550_1 or UM03584_1 or UM03836_1 or UM03863_1 or UM04289_1 or UM04460_1 or UM04722_1 or UM04879_1 or UM05187_1 or UM05334_1 or UM06156_1 or UM06331_1 | -
GTP:RNA guanylyltransferase (DNA-directed) | A 3'-phosphopolynucleotide + GTP ⇌ diphosphate(3-) + A 3'-phosphopolynucleotide | intracellular | 2.7.7.48, 2.7.7.6 | UM01133_1 or UM01184_1 or UM01363_1 or UM02059_1 or UM02324_1 or UM02446_1 or UM02628_1 or UM02903_1 or UM02966_1 or UM03058_1 or UM03550_1 or UM03584_1 or UM03836_1 or UM03863_1 or UM04289_1 or UM04460_1 or UM04722_1 or UM04879_1 or UM05187_1 or UM05334_1 or UM06156_1 or UM06331_1 | -
Deoxyadenosine 5'-triphosphate:DNA deoxynucleotidyltransferase (DNA-directed) | diphosphate(3-) + DNA ⇌ dATP + DNA | intracellular | 2.7.7.7 | UM00527_1 or UM01008_1 or UM01458_1 or UM02557_1 or UM02760_1 or UM03334_1 or UM03766_1 or UM03852_1 or UM04529_1 or UM04976_1 or UM05207_1 or UM06521_1 or UM01931_1 or UM04001_1 | -
ATP:dADP phosphotransferase | ATP + dADP ⇌ dATP + ADP | intracellular | 2.7.4.6 | UM02776_1 or UM03988_1 or UM00157_1 | -
dATP:pyruvate 2-O-phosphotransferase | pyruvate + dATP ⇌ H(+) + dADP + phosphoenolpyruvate | intracellular | 2.7.1.40 | UM00157_1 or UM02776_1 or UM03988_1 | -
2'-Deoxyadenosine 5'-diphosphate:oxidized-thioredoxin 2'-oxidoreductase | thioredoxin + ADP ⇌ thioredoxin disulfide + H2O + dADP | intracellular | 1.17.4.1 | UM04325_1 or UM06368_1 | -
ATP:dAMP phosphotransferase | dADP + ADP ⇌ ATP + dAMP | intracellular | 2.7.4.11, 2.7.4.3 | UM02088_1 | -
dGTP:pyruvate 2-O-phosphotransferase | pyruvate + dGTP(3-) ⇌ H(+) + dGDP + phosphoenolpyruvate | intracellular | 2.7.1.40 | UM00157_1 or UM02776_1 or UM03988_1 | -
ATP:dGDP phosphotransferase | H(+) + ATP + dGDP ⇌ dGTP(3-) + ADP | intracellular | 2.7.4.6 | UM02776_1 or UM03988_1 or UM00157_1 | -
Deoxyguanosine 5'-triphosphate:DNA deoxynucleotidyltransferase (DNA-directed) | diphosphate(3-) + DNA ⇌ dGTP(3-) + DNA | intracellular | 2.7.7.7 | UM00527_1 or UM01008_1 or UM01458_1 or UM02557_1 or UM02760_1 or UM03334_1 or UM03766_1 or UM03852_1 or UM04529_1 or UM04976_1 or UM05207_1 or UM06521_1 or UM01931_1 or UM04001_1 | -
AMP:diphosphate phospho-D-ribosyltransferase | adenine + 5-phosphoribosyl diphosphate ⇌ diphosphate(3-) + AMP | intracellular | 2.4.2.7, 2.4.2.8 | UM04565_1 | -
Xanthosine-5'-phosphate:ammonia ligase (AMP-forming) | 2 H(+) + diphosphate(3-) + GMP(3-) + AMP ⇌ NH4(+) + 5'-xanthylate(2-) + ATP | intracellular | 6.3.4.1, 6.3.5.2 | UM04050_1 | -
Deoxyadenosine aminohydrolase | H(+) + H2O + 2'-deoxyadenosine ⇌ NH4(+) + 2'-deoxyinosine | intracellular | 3.5.4.17, 3.5.4.4 | UM00564_1 or UM01794_1 | -
Deoxyinosine:orthophosphate ribosyltransferase | hypoxanthine + 2-deoxy-alpha-D-ribose 1-phosphate(2-) ⇌ phosphate + 2'-deoxyinosine | intracellular | 2.4.2.1, 2.4.2.4 | UM06108_1 | -
Adenosine aminohydrolase | H(+) + H2O + adenosine ⇌ NH4(+) + inosine | intracellular | 3.5.4.4 | UM00564_1 or UM01794_1 | -
inosine:phosphate alpha-D-ribosyltransferase | hypoxanthine + alpha-D-ribose 1-phosphate(2-) ⇌ inosine + phosphate | intracellular | 2.4.2.1, 2.4.2.15, 2.4.2.44 | UM06108_1 | -
Guanine aminohydrolase | H(+) + H2O + guanine ⇌ NH4(+) + 9H-xanthine | intracellular | 3.5.4.3 | UM02943_1 | -
Xanthine:oxygen oxidoreductase | hydrogen peroxide + 7,9-dihydro-1H-purine-2,6,8(3H)-trione ⇌ 9H-xanthine + H2O + dioxygen | intracellular | 1.17.3.2 | UM03264_1 | -
Hypoxanthine:oxygen oxidoreductase | H2O + hypoxanthine + dioxygen ⇌ 9H-xanthine + hydrogen peroxide | intracellular | 1.17.1.4, 1.17.3.2, 1.2.3.11 | UM03264_1 | -
Xanthosine:orthophosphate ribosyltransferase | 9H-xanthine + alpha-D-ribose 1-phosphate(2-) ⇌ xanthosine + phosphate | intracellular | 2.4.2.-, 2.4.2.1 | UM06108_1 | -
hypoxanthine:NAD+ oxidoreductase | H2O + hypoxanthine + NAD(+) ⇌ H(+) + NADH(2-) + 9H-xanthine | intracellular | 1.1.1.204, 1.17.1.4 | UM03264_1 | -
xanthine:NAD+ oxidoreductase | H(+) + NADH(2-) + 7,9-dihydro-1H-purine-2,6,8(3H)-trione ⇌ 9H-xanthine + H2O + NAD(+) | intracellular | 1.1.1.204, 1.17.1.4 | UM03264_1 | -
urate,NADH:oxygen oxidoreductase (5-hydroxyisourate forming) | H(+) + NADH(2-) + dioxygen + 7,9-dihydro-1H-purine-2,6,8(3H)-trione ⇌ 5-hydroxyisouric acid + H2O + NAD(+) | intracellular | 1.14.13.113 | UM00672_1 | -
Urate:oxygen oxidoreductase | H2O + dioxygen + 7,9-dihydro-1H-purine-2,6,8(3H)-trione ⇌ 5-hydroxyisouric acid + hydrogen peroxide | intracellular | 1.7.3.3 | UM00672_1 | -
5-hydroxyisourate amidohydrolase | H(+) + 5-hydroxy-2-oxo-4-ureido-2,5-dihydro-1H-imidazole-5-carboxylate ⇌ 5-hydroxyisouric acid + H2O | intracellular | 3.5.2.17 | UM01781_1 | -
XTP pyrophosphohydrolase | H(+) + diphosphate(3-) + 5'-xanthylate(2-) ⇌ XTP(3-) + H2O | intracellular | 3.6.1.-, 3.6.1.19 | UM02007_1 | -
ATP:sulfate adenylyltransferase | H(+) + ATP + sulfate ⇌ diphosphate(3-) + adenosine 5'-phosphosulfate | intracellular | 2.7.7.4 | UM05103_1 | -
APS:ATP adenylyltransferase | P(1),P(4)-bis(5'-adenosyl) tetraphosphate(4-) + sulfate ⇌ adenosine 5'-phosphosulfate + ATP | intracellular | 2.7.7.53 | UM03318_1 | -
ATP:adenylylsulfate 3'-phosphotransferase | H(+) + 3'-phosphoadenosine-5'-phosphosulfate + ADP ⇌ adenosine 5'-phosphosulfate + ATP | intracellular | 2.7.1.25 | UM01664_1 | -
GTP diphosphohydrolase (diphosphate-forming) | H2O + GTP ⇌ H(+) + diphosphate(3-) + GMP(3-) | intracellular | 3.5.4.25, 3.6.1.19, 3.6.1.55, 3.6.1.8, 3.6.1.9 | UM02007_1 | -
GMP:diphosphate 5-phospho-alpha-D-ribosyltransferase | guanine + 5-phosphoribosyl diphosphate ⇌ diphosphate(3-) + GMP(3-) | intracellular | 2.4.2.22, 2.4.2.7, 2.4.2.8 | UM04565_1 | -
2'-Deoxyinosine-5'-triphosphate pyrophosphohydrolase | dITP + H2O ⇌ H(+) + diphosphate(3-) + dIMP | intracellular | 3.6.1.-, 3.6.1.19 | UM02007_1 | -
GTP diphosphate-lyase (cyclizing; 3',5'-cyclic-GMP-forming) | diphosphate(3-) + 3',5'-cyclic GMP(1-) ⇌ GTP | intracellular | 4.6.1.1, 4.6.1.2 | UM05232_1 | -
1-(5'-Phosphoribosyl)-5-amino-4-imidazolecarboxamide:pyrophosphate phosphoribosyltransferase | 5-phosphoribosyl diphosphate + 5-amino-4-imidazolecarboxyamide ⇌ diphosphate(3-) + 5-amino-1-(5-phospho-D-ribosyl)imidazole-4-carboxamide(2-) | intracellular | 2.4.2.7 | UM04565_1 | -
ATP:D-ribose-5-phosphate diphosphotransferase | H(+) + AMP + 5-phosphoribosyl diphosphate ⇌ ATP + D-ribose 5-phosphate | intracellular | 2.7.6.1 | UM03306_1 or UM06080_1 | -
D-Ribose 1,5-phosphomutase | alpha-D-ribose 1-phosphate(2-) ⇌ D-ribose 5-phosphate | intracellular | 5.4.2.2, 5.4.2.7 | UM00486_1 | -
ADP-ribose ribophosphohydrolase | H2O + ADP-D-ribose ⇌ 2 H(+) + AMP + D-ribose 5-phosphate | intracellular | 3.6.1.-, 3.6.1.13, 3.6.1.21, 3.6.1.53 | UM01764_1 | -
1-(5-Phosphoribosyl)-5-amino-4-carboxyimidazole:L-aspartate ligase (ADP-forming) | H(+) + (2S)-2-[5-amino-1-(5-O-phosphonato-beta-D-ribosyl)imidazole-4-carboxamido]succinate + ADP + phosphate ⇌ ATP + L-aspartate(1-) + 5-amino-1-(5-phosphonato-D-ribosyl)imidazole-4-carboxylate | intracellular | 6.3.2.6 | UM04726_1 | -
ATP:ADP phosphatransferase | ATP + ADP ⇌ ATP + ADP | intracellular | 2.4.2.12, 2.7.4.6, 3.6.4.10 | UM02776_1 or UM03988_1 or UM00157_1 | -
ATP:AMP phosphotransferase | AMP + ATP ⇌ 2 ADP | intracellular | 2.7.4.3 | UM02088_1 | -
ATP:adenosine 5'-phosphotransferase | H(+) + AMP + ADP ⇌ adenosine + ATP | intracellular | 2.7.1.20, 2.7.1.74 | UM00797_1 | -
Adenosine:phosphate alpha-D-ribosyltransferase | adenosine + phosphate ⇌ adenine + alpha-D-ribose 1-phosphate(2-) | intracellular | 2.4.2.1, 2.4.2.28 | UM06108_1 | -
Deoxyadenosine:orthophosphate ribosyltransferase | adenine + 2-deoxy-alpha-D-ribose 1-phosphate(2-) ⇌ 2'-deoxyadenosine + phosphate | intracellular | 2.4.2.1, 2.4.2.4 | UM06108_1 | -
Adenosine ribohydrolase | H2O + adenosine ⇌ adenine + beta-D-ribose | intracellular | 3.2.2.1, 3.2.2.7, 3.2.2.8 | UM06108_1 | -
guanosine:phosphate alpha-D-ribosyltransferase | guanine + alpha-D-ribose 1-phosphate(2-) ⇌ guanosine + phosphate | intracellular | 2.4.2.1, 2.4.2.15 | UM06108_1 | -
Adenosine 5'-monophosphate phosphohydrolase | adenosine + phosphate ⇌ AMP + H2O | intracellular | 3.1.3.1, 3.1.3.2, 3.1.3.31, 3.1.3.5, 3.1.3.6, 3.6.1.11, 3.6.1.5, 3.6.1.9 | UM00797_1 | -
ATP:IDP phosphotransferase | H(+) + ATP + IDP ⇌ ITP(3-) + ADP | intracellular | 2.7.4.6 | UM02776_1 or UM03988_1 | -
Deoxyguanosine:orthophosphate ribosyltransferase | guanine + 2-deoxy-alpha-D-ribose 1-phosphate(2-) ⇌ 2'-deoxyguanosine + phosphate | intracellular | 2.4.2.1, 2.4.2.4 | UM06108_1 | -
Allantoate amidinohydrolase | H2O + allantoate ⇌ urea + (-)-ureidoglycolate | intracellular | 3.5.3.4 | UM01926_1 | -
guanosine 3'-diphosphate 5'-triphosphate 5'-phosphohydrolase | 2 H(+) + guanosine 3',5'-bis(diphosphate) + phosphate ⇌ H(+) + guanosine 3'-diphosphate 5'-triphosphate + H2O | intracellular | 3.6.1.11, 3.6.1.40 | UM00959_1 or UM04743_1 | -
ATP:dIDP phosphotransferase | dIDP + ATP ⇌ dITP + ADP | intracellular | 2.7.4.6 | UM02776_1 or UM03988_1 | -
ADP:ATP adenylyltransferase | H(+) + ATP + ADP ⇌ P(1),P(4)-bis(5'-adenosyl) tetraphosphate(4-) + phosphate | intracellular | 2.7.7.53 | UM03318_1 | -

Genes: UM00157_1, UM02776_1, UM03988_1, UM03306_1, UM06080_1, UM00486_1, UM04325_1, UM06368_1, UM03264_1, UM06035_1, UM00812_1, UM00468_1, UM01023_1, UM03320_1, UM04726_1, UM00993_1, UM05232_1, UM01133_1, UM01184_1, UM01363_1, UM02059_1, UM02324_1, UM02446_1, UM02628_1, UM02903_1, UM02966_1, UM03058_1, UM03550_1, UM03584_1, UM03836_1, UM03863_1, UM04289_1, UM04460_1, UM04722_1, UM04879_1, UM05187_1, UM05334_1, UM06156_1, UM06331_1, UM00527_1, UM01008_1, UM01458_1, UM02557_1, UM02760_1, UM03334_1, UM03766_1, UM03852_1, UM04529_1, UM04976_1, UM05207_1, UM06521_1, UM01931_1, UM04001_1, UM02088_1, UM03851_1, UM04622_1, UM00797_1, UM04565_1, UM00564_1, UM01794_1, UM06108_1, UM02566_1, UM04050_1, UM02849_1, UM02943_1, UM01926_1, UM00672_1, UM06045_1, UM03318_1, UM01781_1, UM00959_1, UM04743_1, UM05103_1, UM05162_1, UM02007_1, UM01764_1, UM01664_1